Nicotinate and nicotinamide metabolism - Thioploca ingrica
KEGG pathway tig00760
Organism: Thioploca ingrica (Prokaryotes > Bacteria > other Gammaproteobacteria > Thioploca)
The steps and any description are KEGG's general ones. This genome's genes are matched to them by orthology.
Class: Metabolism > Metabolism of cofactors and vitamins

NAD biosynthesis, aspartate => quinolinate => NAD (module M00115, complete in this genome):
1. L-Aspartate => Iminoaspartate. L-Aspartate + Oxygen <=> Iminoaspartate + Hydrogen peroxide (R00481, EC 1.4.3.16). Catalysed by L-aspartate oxidase: THII_2489.
2. Iminoaspartate => Quinolinate. Quinolinate + 2 H2O + Orthophosphate <=> Iminoaspartate + Glycerone phosphate (R04292, EC 2.5.1.72). Catalysed by quinolinate synthase: THII_0961.
3. Quinolinate => Nicotinate D-ribonucleotide. Nicotinate D-ribonucleotide + Diphosphate + CO2 <=> Quinolinate + 5-Phospho-alpha-D-ribose 1-diphosphate (R03348, EC 2.4.2.19). Catalysed by nicotinate-nucleotide pyrophosphorylase (carboxylating): THII_2352.
4. Nicotinate D-ribonucleotide <=> Deamino-NAD+. ATP + Nicotinate D-ribonucleotide <=> Diphosphate + Deamino-NAD+ (R03005, EC 2.7.7.18). Catalysed by nicotinate-nucleotide adenylyltransferase: THII_3906.
5. Deamino-NAD+ => NAD+. ATP + Deamino-NAD+ + L-Glutamine + H2O <=> AMP + Diphosphate + NAD+ + L-Glutamate (R00257, EC 6.3.5.1). Catalysed by NAD+ synthase (glutamine-hydrolysing): THII_3080.

Further reactions:
Succinate semialdehyde => Succinate. Succinate semialdehyde + NAD+ + H2O <=> Succinate + NADH + H+ (R00713, EC 1.2.1.16). Catalysed by succinate-semialdehyde dehydrogenase / glutarate-semialdehyde dehydrogenase: THII_1445.
Succinate semialdehyde => Succinate. Succinate semialdehyde + NADP+ + H2O <=> Succinate + NADPH + H+ (R00714, EC 1.2.1.16, 1.2.1.79). Catalysed by succinate-semialdehyde dehydrogenase / glutarate-semialdehyde dehydrogenase: THII_1445.
Nicotinate D-ribonucleotide <=> Nicotinate. Nicotinate D-ribonucleotide + Diphosphate + ADP + Orthophosphate <=> Nicotinate + 5-Phospho-alpha-D-ribose 1-diphosphate + ATP + H2O + H+ (R01724, EC 6.3.4.21). Catalysed by nicotinate phosphoribosyltransferase: THII_2338.
Nicotinate D-ribonucleotide => Nicotinate D-ribonucleoside. Nicotinate D-ribonucleotide + H2O <=> Nicotinate D-ribonucleoside + Orthophosphate (R03346, EC 3.1.3.5). Catalysed by 5'/3'-nucleotidase: THII_1715.
Nicotinamide D-ribonucleotide <=> NAD+. ATP + Nicotinamide D-ribonucleotide <=> Diphosphate + NAD+ (R00137, EC 2.7.7.18). Catalysed by nicotinate-nucleotide adenylyltransferase: THII_3906.
NAD+ => NADP+. ATP + NAD+ <=> ADP + NADP+ (R00104, EC 2.7.1.23). Catalysed by NAD+ kinase: THII_2713.
NAD+ <=> NADP+. NADPH + NAD+ + H+ <=> NADP+ + NADH + H+ (R13176, EC 7.1.1.1). Catalysed by proton-translocating NAD(P)+ transhydrogenase subunit alpha: THII_2760, THII_2761; proton-translocating NAD(P)+ transhydrogenase subunit beta: THII_2762.
Nicotinamide D-ribonucleotide => Nicotinate D-ribonucleotide. Nicotinamide D-ribonucleotide + H2O <=> Nicotinate D-ribonucleotide + Ammonia (R02322, EC 3.5.1.42). Catalysed by nicotinamide-nucleotide amidase: THII_3187.
Nicotinamide D-ribonucleotide => Nicotinamide-beta-riboside. Nicotinamide D-ribonucleotide + H2O <=> Nicotinamide-beta-riboside + Orthophosphate (R02323, EC 3.1.3.5). Catalysed by 5'/3'-nucleotidase: THII_1715.

Modules complete in this genome:
NAD biosynthesis, aspartate => quinolinate => NAD (M00115)
